LPS lipid A biosynthesis in Streptomyces alkaliphilus

Class: Bacterial outer membrane biogenesis. Proteins placed by automatic annotation (unreviewed entries).

Member: UDP-N-acetylglucosamine diphosphorylase (EC 2.7.7.23); glucosamine-1-phosphate N-acetyltransferase (EC 2.3.1.157). Genes: glmU (FNQ90_11420, A0A7W3TDF4)
  N-acetyl-alpha-D-glucosamine 1-phosphate + UTP + H(+) = UDP-N-acetyl-alpha-D-glucosamine + diphosphate [RHEA:13509]
  alpha-D-glucosamine 1-phosphate + acetyl-CoA = N-acetyl-alpha-D-glucosamine 1-phosphate + CoA + H(+) [RHEA:13725]
